A KEGG organism pathway
Organism: Ursus maritimus (polar bear) (Eukaryotes > Animals > Mammals > Carnivora)
Projected from a reference pathway through KEGG orthologs, so not all of it need apply to this organism.

## Interactions and regulation (reference wiring, genes placed by orthology)
CALM3 group (CALM3, CALM1, CALM2, CALML3, CALML4, CALML6, 103676238 [CALM]) binds MYO3B/MYO3A.
MYO3B/MYO3A binds ACTG1/ACTB.
GNAQ/GNG13 activates PLCB1 group (PLCB1, PLCB4, PLCB3, 103673552 [PLCB], 121099746 [PLCB]).
PLCB1 group activates Diacylglycerol and D-myo-Inositol 1,4,5-trisphosphate.
Diacylglycerol activates PRKCA.
PRKCA activates TRPC4 by phosphorylation.
D-myo-Inositol 1,4,5-trisphosphate activates ITPR1.
Arachidonate activates TRPC4.
Calcium cation activates PRKCA.
Calcium cation binds CALM3 group.
Calcium cation acts indirectly on TRPC4.

## Genes
GRK3 (103659256): beta-adrenergic receptor kinase 2 [K00910; EC 2.7.11.15]
GRK2 (103679607): LOW QUALITY PROTEIN: beta-adrenergic receptor kinase 1 [K00910; EC 2.7.11.15]
CALM3 (103657204): calmodulin-3 [K02183]
CALM1 (103670304): calmodulin-1 isoform X1 [K02183]
CALM2 (103671240): calmodulin-2 [K02183]
103676238: calmodulin [K02183]
CALML3 (103676239): calmodulin-like protein 3 [K02183]
CALML4 (103679049): calmodulin-like protein 4 isoform X3 [K02183]
CALML6 (103682041): calmodulin-like protein 6 [K02183]
PRKCA (103665907): protein kinase C alpha type isoform X1 [K02677; EC 2.7.11.13]
CAMK2D (103661761): calcium/calmodulin-dependent protein kinase type II subunit delta isoform X3 [K04515; EC 2.7.11.17]
CAMK2A (103664598): calcium/calmodulin-dependent protein kinase type II subunit alpha [K04515; EC 2.7.11.17]
CAMK2G (103668027): calcium/calmodulin-dependent protein kinase type II subunit gamma isoform X1 [K04515; EC 2.7.11.17]
CAMK2B (103674683): calcium/calmodulin-dependent protein kinase type II subunit beta isoform X1 [K04515; EC 2.7.11.17]
GNG13 (103668461): guanine nucleotide-binding protein G(I)/G(S)/G(O) subunit gamma-13 [K04547]
GNAQ (103663281): guanine nucleotide-binding protein G(q) subunit alpha [K04634]
ITPR1 (103669597): inositol 1,4,5-trisphosphate receptor type 1 [K04958]
TRPC4 (103664381): transient receptor potential cation channel subfamily C member 4 [K04967]
ACTG1 (103665813): actin, cytoplasmic 2 [K05692]
ACTB (103670086): actin, cytoplasmic 1 [K05692]
103673552: 1-phosphatidylinositol 4,5-bisphosphate phosphodiesterase beta-2 [K05858; EC 3.1.4.11]
PLCB1 (103674425): 1-phosphatidylinositol 4,5-bisphosphate phosphodiesterase beta-1 isoform X1 [K05858; EC 3.1.4.11]
PLCB4 (103674426): 1-phosphatidylinositol 4,5-bisphosphate phosphodiesterase beta-4 [K05858; EC 3.1.4.11]
PLCB3 (103679549): 1-phosphatidylinositol 4,5-bisphosphate phosphodiesterase beta-3 [K05858; EC 3.1.4.11]
121099746: 1-phosphatidylinositol 4,5-bisphosphate phosphodiesterase beta-2 isoform X1 [K05858; EC 3.1.4.11]
MYO3B (103659550): LOW QUALITY PROTEIN: myosin-IIIb [K08834; EC 2.7.11.1]
MYO3A (103680152): myosin-IIIa [K08834; EC 2.7.11.1]
DAGLB (103670093): diacylglycerol lipase-beta [K13806; EC 3.1.1.116]
DAGLA (103678227): diacylglycerol lipase-alpha [K13806; EC 3.1.1.116]
PPEF2 (103665398): LOW QUALITY PROTEIN: serine/threonine-protein phosphatase with EF-hands 2 [K13807; EC 3.1.3.16]
PPEF1 (103668164): serine/threonine-protein phosphatase with EF-hands 1 isoform X1 [K13807; EC 3.1.3.16]

Name of this pathway: Phototransduction - fly - Ursus maritimus (polar bear)
KEGG pathway umr04745
Class: Organismal Systems > Sensory system
